NAD Metabolism in Tropicibacter litoreus R37 CECT 7639
Subsystem of EMBL GEMs Tropicibacter litoreus R37 CECT 7639, a genome-scale metabolic model of Tropicibacter litoreus R37 CECT 7639. It holds 5 reactions and 5 genes.
The model file names no subsystems; reactions are grouped by the subsystem or pathway that their identifiers have in BiGG, VMH, KEGG or MetaCyc, so a group may be only a fragment of its pathway.

1. Nicotinate-mononucleotide adenylyltransferase (NADS2), EC 6.3.5.1
   ATP + Deamino-NAD+ + L-Glutamine + H2O -> AMP + L-Glutamate + H+ + Nicotinamide adenine dinucleotide + Diphosphate  (cytosol)
   Genes: WP_085797623.1 or WP_085798079.1

2. Nicotinamide ribonucleotide phosphohydrolase (NMNHYD), EC 3.1.3.5
   H2O + NMN -> Phosphate + N Ribosylnicotinamide C11H15N2O5  (cytosol)
   Genes: WP_085794355.1 or WP_085797405.1

3. Purine nucleoside phosphorylase (PNP), EC 2.4.2.1
   Phosphate + N Ribosylnicotinamide C11H15N2O5 <-> H+ + Nicotinamide + Alpha-D-Ribose 1-phosphate  (cytosol)
   Genes: WP_085797424.1

4. Nucleotide phosphatase (NP1), EC 2.4.2.1
   H+ + Nicotinate + Alpha-D-Ribose 1-phosphate -> Phosphate + Nicotinate D-ribonucleoside  (cytosol)

5. Nicotinate D-ribonucleotide synthase (ATP) (NICRNS), EC 2.7.1.173
   ATP + Nicotinate D-ribonucleoside -> ADP + H+ + Nicotinate D-ribonucleotide  (cytosol)
   Genes: WP_085794355.1 or WP_085797405.1

Genes: WP_085797623.1, WP_085798079.1, WP_085794355.1, WP_085797405.1, WP_085797424.1